Pathway: Oxidative phosphorylation - Clostridium tagluense
KEGG pathway ctag00190
Organism: Clostridium tagluense (Prokaryotes > Bacteria > Clostridia > Clostridium)
Projected from a reference pathway through KEGG orthologs, so not all of it need apply to this organism.
Class: Metabolism > Energy metabolism

Reactions:
* Ubiquinone + NADH + H+ => Ubiquinol + NAD+. Ubiquinone + NADH + H+ + 4 H+ <=> Ubiquinol + NAD+ + 4 H+ (R11945, EC 7.1.1.2). Catalysed by NADH-quinone oxidoreductase subunit E: LL095_02675, LL095_06895; NADH-quinone oxidoreductase subunit F: LL095_02670, nuoF (LL095_06900); NADH-quinone oxidoreductase subunit G: LL095_02665, LL095_06905.

Other genes on the map:
* atpA (LL095_00880): F0F1 ATP synthase subunit alpha [K02111; EC 7.1.2.2, 7.2.2.1]
* atpD (LL095_00890): F0F1 ATP synthase subunit beta [K02112; EC 7.1.2.2, 7.2.2.1]
* atpG (LL095_00885): ATP synthase F1 subunit gamma [K02115]
* LL095_00875: F0F1 ATP synthase subunit delta [K02113]
* LL095_00895: F0F1 ATP synthase subunit epsilon [K02114]
* LL095_00860: F0F1 ATP synthase subunit A [K02108]
* LL095_00870: F0F1 ATP synthase subunit B [K02109]
* atpE (LL095_00865): ATP synthase F0 subunit C [K02110]
* LL095_15675: V-type ATP synthase subunit A [K02117; EC 7.1.2.2, 7.2.2.1]
* LL095_16205: V-type ATP synthase subunit A [K02117; EC 7.1.2.2, 7.2.2.1]
* LL095_15670: V-type ATP synthase subunit B [K02118]
* LL095_16200: V-type ATP synthase subunit B [K02118]
* LL095_16215: V-type ATP synthase subunit C [K02119]
* LL095_16195: V-type ATP synthase subunit D [K02120]
* LL095_16220: V-type ATP synthase subunit E [K02121]
* LL095_16210: V-type ATP synthase subunit F [K02122]
* LL095_16235: ATPase [K02107]
* LL095_16230: V-type ATP synthase subunit I [K02123]
* LL095_16225: V-type ATP synthase subunit K [K02124]
* LL095_14960: putative manganese-dependent inorganic diphosphatase [K15986; EC 3.6.1.1]

Modules complete in this genome:
* F-type ATPase, prokaryotes and chloroplasts (M00157)
* V/A-type ATPase, prokaryotes (M00159)
